Organism: Aquibium oceanicum. Proteins placed by automatic annotation (unreviewed entries).

Member: glucose-6-phosphate isomerase (EC 5.3.1.9). Genes: pgi (BSQ44_20765, A0A1L3SVX1)
  alpha-D-glucose 6-phosphate = beta-D-fructose 6-phosphate [RHEA:11816]
Member: triose-phosphate isomerase (EC 5.3.1.1). Genes: tpiA (BSQ44_13860, A0A1L3SSB5)
  D-glyceraldehyde 3-phosphate = dihydroxyacetone phosphate [RHEA:18585]
Member: phosphoenolpyruvate carboxykinase (ATP) (EC 4.1.1.49). Genes: pckA (BSQ44_05265, A0A1L3SYB8)
  oxaloacetate + ATP = phosphoenolpyruvate + ADP + CO2 [RHEA:18617]
Member: pyruvate carboxylase (EC 6.4.1.1). Genes: BSQ44_00425 (A0A1L3SKV5)
  hydrogencarbonate + pyruvate + ATP = oxaloacetate + ADP + phosphate + H(+) [RHEA:20844]

Pathway: gluconeogenesis (carbohydrate biosynthesis) in Aquibium oceanicum.
